EMBL GEMs Thiothrix disciformis DSM 14473: genome-scale metabolic model of Thiothrix disciformis DSM 14473
Built automatically with CarveMe from the RefSeq genome (Machado et al. 2018, PMID 30192979).

The model has 1800 reactions, 1305 metabolites and 880 genes. Metabolites by compartment: cytosol 868, periplasm 249, extracellular space 188.
The model file names no subsystems; reactions are grouped by the subsystem or pathway that their identifiers have in BiGG, VMH, KEGG or MetaCyc, so a group may be only a fragment of its pathway.

Subsystems (reactions, genes):
- Exchange and demand reactions: 184, 0
- Glycerophospholipid metabolism: 149, 20
- Transport, Outer Membrane Porin: 139, 5
- Transport, Inner Membrane: 136, 94
- Cofactor and Prosthetic Group Biosynthesis: 132, 120
- Cell Envelope Biosynthesis: 124, 47
- Nucleotide Salvage Pathway: 89, 52
- Alternate Carbon Metabolism: 73, 66
- Membrane Lipid Metabolism: 58, 31
- Transport: 45, 58
- Arginine and proline metabolism: 38, 36
- Transport, Outer Membrane: 32, 9
- Murein Recycling: 27, 24
- Inorganic Ion Transport and Metabolism: 25, 25
- PHAs Metabolism: 24, 2
- Oxidative Phosphorylation: 24, 30
- Purine and Pyrimidine Biosynthesis: 23, 21
- Lipopolysaccharide Biosynthesis / Recycling: 21, 16
- Valine, leucine, and isoleucine metabolism: 19, 15
- Tyrosine, Tryptophan, and Phenylalanine Metabolism: 19, 26
- Reactions with no subsystem: 19, 14
- Glycolysis / Gluconeogenesis: 19, 27
- Aromatic Compounds Degradation, Toluene Pathway: 17, 9
- Lysine metabolism: 16, 10
- Methionine Metabolism: 15, 15
- Histidine metabolism: 15, 16
- Folate Metabolism: 14, 15
- Threonine and Lysine Metabolism: 12, 14
- Pentose phosphate pathway: 12, 10
- Aromatic Compounds Degradation, B Ketoadipate pathway: 11, 10
- Pyruvate metabolism: 11, 11
- Citric Acid Cycle: 11, 12
- Cysteine Metabolism: 11, 17
- Alanine and Aspartate Metabolism: 11, 15
- Murein Biosynthesis: 11, 9
- Nitrogen metabolism: 10, 9
- Transport, extracellular: 10, 7
- Membrane Metabolism: 10, 1
- Glycine and Serine Metabolism: 9, 9
- Anaplerotic Reactions: 8, 8
- 4 hydroxyphenylacetate catabolism: 7, 6
- Tyrosine metabolism: 6, 5
- Lipids: 5, 2
- Energy Metabolism: 5, 5
- Valine, leucine and isoleucine degradation: 5, 3
- Glutamate metabolism: 5, 10
- NAD Metabolism: 5, 4
- Vitamins and Cofactor Biosynthesis: 4, 4
- Methylglyoxal Metabolism: 4, 5
- Aromatic Compound degradation: 4, 1
- Fatty Acid Metabolism: 4, 0
- Aromatic Acid Breakdown: 3, 2
- Fatty Acid Degradation: 3, 2
- Propanoate metabolism: 3, 3
- Butanoate metabolism: 3, 2
- Nucleotides and nucleic acids: 3, 2
- TCA cycle: 3, 3
- Purine metabolism: 3, 1
- Pyrimidine metabolism: 3, 3
- Folate biosynthesis: 3, 2
- Pyrimidine catabolism: 3, 3
- Polyprenyl Metabolism: 3, 2
- Fatty acid activation: 3, 1
- Central Metabolism: 3, 5
- Glycine, serine, alanine, and threonine metabolism: 3, 3
- Nucleotides: 2, 4
- Sulfur metabolism: 2, 1
- ATP-driven transport: 2, 4
- Glycine, serine and threonine metabolism: 2, 2
- Alternate Carbon and Nitrogen source, Amines and Polyamines Metabolism: 2, 2
- Other Amino Acid Metabolism: 2, 1
- Transport, ABC system: 2, 5
- Riboflavin metabolism: 2, 2
- Phosphate and sulfur: 2, 2
- Galactose metabolism: 2, 0
- Calvin cycle/Pentose phosphate pathway: 2, 2
- Glutathione metabolism: 2, 2
- Terpenoid backbone biosynthesis: 2, 2
- Starch and sucrose metabolism: 2, 3
- Carbohydrates and related molecules: 2, 2
- Biomass and maintenance functions: 2, 4
- Amino Acid Metabolism: 2, 3
- Gluconeogenesis: 2, 2
- Respiration: 2, 2
- Pentose and glucuronate interconversions: 2, 2
- Xylan Metabolism: 2, 1
- Benzoate degradation: 1, 2
- Vitamins & Cofactor Biosynthesis: 1, 1
- Nucleotide Metabolism: 1, 1
- Purine metabolism (De novo): 1, 2
- Stickland Reaction: 1, 1
- Glycerolipid metabolism: 1, 1
- Phenylacetyl-CoA pathway: 1, 3
- Fatty acid synthesis: 1, 0
- Methane metabolism: 1, 5
- Membrane bioenergetics: 1, 1
- Glyoxylate Metabolism: 1, 0
- Glyoxylate and dicarboxylate metabolism: 1, 4
- Amino acids and related molecules: 1, 1
- Citrate cycle (TCA cycle): 1, 1
- Fructose and mannose metabolism: 1, 1
- Wood Ljungadhl Pathway: 1, 2
- Other: 1, 0
- ORN transport: 1, 4
- Photorespiration/Glyoxylate Degredation: 1, 1
- Phenylalanine metabolism: 1, 5
- Vitamin B6 metabolism: 1, 2
- Pyridoxine Metabolism: 1, 1
- Carbon fixation: 1, 0
- Alanine, aspartate and glutamate metabolism: 1, 1
- Oxidoreduction of electron transfer metabolites: 1, 1
- SUCC transport: 1, 1
- Cofactor and Prosthetic Group Metabolism: 1, 4
- Tryptophan metabolism: 1, 2
- UREA CYCLE: 1, 7

Biomass reaction Biomass reaction: 0.000215957 10-Formyltetrahydrofolate + 0.497466 L-Alanine + 0.000215957 S-Adenosyl-L-methionine + 0.286451 L-Arginine + 0.233442 L-Asparagine + 0.233442 L-Aspartate + 52.4155 ATP + 0.00504062 Calcium + 0.00504062 Chloride + 0.000557809 Coenzyme A + 9.68419e-05 Co2+ + 0.129292 CTP + 0.000686609 Cu2+ + 0.0886878 L-Cysteine + 0.0253397 DATP + 0.0261638 DCTP + 0.0261638 DGTP + 0.0253397 DTTP + 0.000215957 Flavin adenine dinucleotide oxidized + 0.00650293 Fe2+ + 0.00756142 Fe3+ + 0.254849 L-Glutamine + 0.254849 L-Glutamate + 0.59329 Glycine + 0.208303 GTP + 47.0666 H2O + 0.0917461 L-Histidine + 0.281354 L-Isoleucine + 0.189029 Potassium + 0.436303 L-Leucine + 0.332324 L-Lysine + 0.148832 L-Methionine + 0.00840103 Magnesium + 0.000215957 5,10-Methylenetetrahydrofolate + 0.000669178 Mn2+ + 9.68419e-05 Menaquinol 8 + 0.00177318 Nicotinamide adenine dinucleotide + 0.000432883 Nicotinamide adenine dinucleotide phosphate + 0.179414 L-Phenylalanine + 0.214074 L-Proline + 0.000215957 Pyridoxal 5'-phosphate + 0.000215957 Riboflavin + 0.208977 L-Serine + 0.004201 Sulfate + 0.000215957 5,6,7,8-Tetrahydrofolate + 0.000215957 Thiamine diphosphate + 0.245675 L-Threonine + 0.0550478 L-Tryptophan + 0.133541 L-Tyrosine + 0.0968419 Undecaprenyl-diphospho-N-acetylmuramoyl-(N-acetylglucosamine)-L-ala-D-glu-meso-2,6-diaminopimeloyl-D-ala-D-ala + 0.139553 UTP + 0.409798 L-Valine + 0.000330231 Zinc => 52.2462 ADP + 52.2462 H+ + 52.242 Phosphate + 0.749462 Diphosphate